Organism: Paraphotobacterium marinum. Proteins placed by automatic annotation (unreviewed entries).

Sub-pathway: succinate from succinyl-CoA (ligase route)
Step 1 of 1: succinate--CoA ligase (ADP-forming) (EC 6.2.1.5); succinate--CoA ligase (GDP-forming) (EC 6.2.1.4). Genes: sucC (CF386_05775, A0A220VDQ2), sucD (CF386_05780, A0A220VDX3)
  succinate + ATP + CoA = succinyl-CoA + ADP + phosphate [RHEA:17661]
  GTP + succinate + CoA = succinyl-CoA + GDP + phosphate [RHEA:22120]

Sub-pathway: fumarate from succinate (eukaryal route)
Step 1 of 1: succinate dehydrogenase (EC 1.3.5.1). Genes: CF386_05755 (A0A220VDR7)
  a quinone + succinate = fumarate + a quinol [RHEA:40523]

Sub-pathway: (S)-malate from fumarate
Step 1 of 1: fumarate hydratase (EC 4.2.1.2). Genes: fumC (CF386_08280, A0A220VFQ1), fumC (CF386_10380, A0A220VGG8)
  (S)-malate = fumarate + H2O [RHEA:12460]

Sub-pathway: oxaloacetate from (S)-malate (quinone route)
Step 1 of 1: malate dehydrogenase (quinone) (EC 1.1.5.4). Genes: mqo (CF386_10370, A0A220VGG0)
  (S)-malate + a quinone = a quinol + oxaloacetate [RHEA:46012]

Not placed at a step:
Other members. Genes: sdhD (CF386_05750, A0A220VF35)

Pathway: tricarboxylic acid cycle (carbohydrate metabolism) in Paraphotobacterium marinum.
